Glycolysis / Gluconeogenesis - Malaciobacter molluscorum
KEGG pathway amol00010
Organism: Malaciobacter molluscorum (Prokaryotes > Bacteria > Campylobacterota > Malaciobacter)
The steps and any description are KEGG's general ones. This genome's genes are matched to them by orthology.
Class: Metabolism > Carbohydrate metabolism

## Gluconeogenesis, oxaloacetate => fructose-6P (module M00003, complete in this genome)
1. Oxaloacetate => Phosphoenolpyruvate. ATP + Oxaloacetate <=> ADP + Phosphoenolpyruvate + CO2 (R00341, EC 4.1.1.49). Catalysed by phosphoenolpyruvate carboxykinase (ATP): pckA (AMOL_1431).
2. Phosphoenolpyruvate <=> 2-Phospho-D-glycerate. 2-Phospho-D-glycerate <=> Phosphoenolpyruvate + H2O (R00658, EC 4.2.1.11). Catalysed by enolase 1/2/3: eno (AMOL_2622).
3. 2-Phospho-D-glycerate <=> 3-Phospho-D-glycerate (R01518, EC 5.4.2.12). Catalysed by 2,3-bisphosphoglycerate-independent phosphoglycerate mutase: pgm (AMOL_2322).
4. 3-Phospho-D-glycerate <=> 3-Phospho-D-glyceroyl phosphate. ATP + 3-Phospho-D-glycerate <=> ADP + 3-Phospho-D-glyceroyl phosphate (R01512, EC 2.7.2.3). Catalysed by phosphoglycerate kinase: pgk (AMOL_0262).
5. 3-Phospho-D-glyceroyl phosphate <=> D-Glyceraldehyde 3-phosphate. D-Glyceraldehyde 3-phosphate + Orthophosphate + NAD+ <=> 3-Phospho-D-glyceroyl phosphate + NADH + H+ (R01061, EC 1.2.1.12). Catalysed by glyceraldehyde 3-phosphate dehydrogenase (phosphorylating): gapA (AMOL_0261).
6. D-Glyceraldehyde 3-phosphate <=> Glycerone phosphate (R01015, EC 5.3.1.1). Catalysed by triosephosphate isomerase (TIM): tpiA (AMOL_0263).
7. Glycerone phosphate + D-Glyceraldehyde 3-phosphate <=> D-Fructose 1,6-bisphosphate. D-Fructose 1,6-bisphosphate <=> Glycerone phosphate + D-Glyceraldehyde 3-phosphate (R01068, EC 4.1.2.13). Catalysed by fructose-bisphosphate aldolase, class II: fbaA (AMOL_0425).
8. D-Fructose 1,6-bisphosphate => D-Fructose 6-phosphate. D-Fructose 1,6-bisphosphate + H2O <=> D-Fructose 6-phosphate + Orthophosphate (R00762, EC 3.1.3.11). Catalysed by fructose-1,6-bisphosphatase I: fbp (AMOL_1439).

## Pyruvate oxidation, pyruvate => acetyl-CoA (module M00307, complete in this genome)
1. Pyruvate + Thiamin diphosphate => 2-(alpha-Hydroxyethyl)thiamine diphosphate. Pyruvate + Thiamin diphosphate <=> 2-(alpha-Hydroxyethyl)thiamine diphosphate + CO2 (R00014, EC 1.2.4.1). Catalysed by pyruvate dehydrogenase E1 component: aceE (AMOL_1784).
2. 2-(alpha-Hydroxyethyl)thiamine diphosphate + Enzyme N6-(lipoyl)lysine <=> [Dihydrolipoyllysine-residue acetyltransferase] S-acetyldihydrolipoyllysine + Thiamin diphosphate (R03270, EC 1.2.4.1). Catalysed by pyruvate dehydrogenase E1 component: aceE.
3. [Dihydrolipoyllysine-residue acetyltransferase] S-acetyldihydrolipoyllysine <=> Acetyl-CoA + Enzyme N6-(dihydrolipoyl)lysine. Acetyl-CoA + Enzyme N6-(dihydrolipoyl)lysine <=> CoA + [Dihydrolipoyllysine-residue acetyltransferase] S-acetyldihydrolipoyllysine (R02569, EC 2.3.1.12). Catalysed by pyruvate dehydrogenase E2 component (dihydrolipoyllysine-residue acetyltransferase): aceF (AMOL_1783).
- Alternative to steps 1-3: Pyruvate => Acetyl-CoA. Pyruvate + CoA + NAD+ <=> Acetyl-CoA + CO2 + NADH + H+ (R00209, EC 1.2.1.104). Catalysed by pyruvate dehydrogenase E1 component: aceE; dihydrolipoyl dehydrogenase: lpdA (AMOL_1782); pyruvate dehydrogenase E2 component (dihydrolipoyllysine-residue acetyltransferase): aceF. Alternatively: 2 Reduced ferredoxin + Acetyl-CoA + CO2 + 2 H+ <=> 2 Oxidized ferredoxin + Pyruvate + CoA (R01196, EC 1.2.7.1, 1.2.7.11). Catalysed by 2-oxoglutarate/2-oxoacid ferredoxin oxidoreductase subunit alpha: oorA (AMOL_1866); 2-oxoglutarate/2-oxoacid ferredoxin oxidoreductase subunit beta: oorB (AMOL_1867); pyruvate-ferredoxin/flavodoxin oxidoreductase: por (AMOL_0194). Alternatively: Pyruvate + CoA + Oxidized flavodoxin <=> Acetyl-CoA + CO2 + Reduced flavodoxin (R10866, EC 1.2.8.1). Catalysed by pyruvate-ferredoxin/flavodoxin oxidoreductase: por.
4. Enzyme N6-(dihydrolipoyl)lysine <=> Enzyme N6-(lipoyl)lysine. Enzyme N6-(dihydrolipoyl)lysine + NAD+ <=> Enzyme N6-(lipoyl)lysine + NADH + H+ (R07618, EC 1.8.1.4). Catalysed by dihydrolipoyl dehydrogenase: lpdA.

## Glycolysis (Embden-Meyerhof pathway), glucose => pyruvate (module M00001, partly present)
1. alpha-D-Glucose => alpha-D-Glucose 6-phosphate. Reaction R01786 or R02189 or R09085. No gene is listed for this step.
2. alpha-D-Glucose 6-phosphate <=> D-Fructose 6-phosphate (R13199, EC 5.3.1.9). Catalysed by glucose-6-phosphate isomerase: pgi (AMOL_0766).
3. D-Fructose 6-phosphate => D-Fructose 1,6-bisphosphate. Reaction R00756 or R05805. No gene is listed for this step.
4. D-Fructose 1,6-bisphosphate <=> Glycerone phosphate + D-Glyceraldehyde 3-phosphate. Reaction R01068 (fbaA), as in step 7 of module M00003.
5. Glycerone phosphate <=> D-Glyceraldehyde 3-phosphate. Reaction R01015 (tpiA), as in step 6 of module M00003.
6. D-Glyceraldehyde 3-phosphate <=> 3-Phospho-D-glyceroyl phosphate. Reaction R01061 (gapA), as in step 5 of module M00003.
7. 3-Phospho-D-glyceroyl phosphate <=> 3-Phospho-D-glycerate. Reaction R01512 (pgk), as in step 4 of module M00003.
8. 3-Phospho-D-glycerate <=> 2-Phospho-D-glycerate. Reaction R01518 (pgm), as in step 3 of module M00003.
9. 2-Phospho-D-glycerate <=> Phosphoenolpyruvate. Reaction R00658 (eno), as in step 2 of module M00003.
10. Phosphoenolpyruvate => Pyruvate. ATP + Pyruvate <=> ADP + Phosphoenolpyruvate (R00200, EC 2.7.1.40). Catalysed by pyruvate kinase: pykF (AMOL_2435).

## Further reactions
- alpha-D-Glucose 6-phosphate <=> beta-D-Glucose 6-phosphate (R02739, EC 5.3.1.9). Catalysed by glucose-6-phosphate isomerase: pgi.
- alpha-D-Glucose 6-phosphate <=> beta-D-Fructose 6-phosphate (R02740, EC 5.3.1.9). Catalysed by glucose-6-phosphate isomerase: pgi.
- Acetate => Acetyl-CoA. ATP + Acetate + CoA <=> AMP + Diphosphate + Acetyl-CoA (R00235, EC 6.2.1.1). Catalysed by acetyl-CoA synthetase: AMOL_1358.
- Acetaldehyde <=> Acetate. Acetaldehyde + NADP+ + H2O <=> Acetate + NADPH + H+ (R00711, EC 1.2.1.-). Catalysed by aldehyde dehydrogenase: aldB (AMOL_2439).
- (S)-Lactate <=> Pyruvate. (S)-Lactate + NAD+ <=> Pyruvate + NADH + H+ (R00703, EC 1.1.1.27). Catalysed by L-lactate dehydrogenase: AMOL_1290.
- D-Glucose 1-phosphate <=> alpha-D-Glucose 6-phosphate (R00959, EC 5.4.2.2). Catalysed by phosphomannomutase / phosphoglucomutase: AMOL_0028.

## Modules complete in this genome
- Glycolysis, core module involving three-carbon compounds (M00002)
- Gluconeogenesis, oxaloacetate => fructose-6P (M00003)
- Pyruvate oxidation, pyruvate => acetyl-CoA (M00307)
